A KEGG organism pathway
Organism: Oppia nitens (Eukaryotes > Animals > other Arthropods > Chelicerates)
The steps and any description are KEGG's general ones. This genome's genes are matched to them by orthology.
Only part of this genome's gene assignments is listed here.

[Genes]
* 128955060: elongation factor 1-alpha [K03231]
* Hel25E (128953995): ATP-dependent RNA helicase UAP56/SUB2 [K12812; EC 5.6.2.7]
* mago (128952724): protein mago nashi [K12877]
* tex (128964865): THO complex subunit 3 [K12880]
* 128952806: ATP-dependent RNA helicase [K13025; EC 5.6.2.7]
* Sec13 (128958689): protein transport protein SEC13 [K14004]
* emb (128952752): exportin-1 [K14290]
* 128963409: importin subunit alpha-6/7 [K15042]
* 128964432: importin subunit alpha-4/3 [K23583]

This pathway is Nucleocytoplasmic transport - Oppia nitens.
KEGG pathway ont03013
Class: Genetic Information Processing > Translation
